L-methionine biosynthesis via salvage pathway in Agrilutibacter terrestris

Class: Amino-acid biosynthesis. Proteins placed by automatic annotation (unreviewed entries).

Sub-pathway: L-methionine from S-methyl-5-thio-alpha-D-ribose 1-phosphate
Step 1 of 6: S-methyl-5-thioribose-1-phosphate isomerase (EC 5.3.1.23). Genes: mtnA (H8B22_00920, A0A7H0FXU4)
  5-(methylsulfanyl)-alpha-D-ribose 1-phosphate = 5-(methylsulfanyl)-D-ribulose 1-phosphate [RHEA:19989]
  5-deoxy-alpha-D-ribose 1-phosphate = 5-deoxy-D-ribulose 1-phosphate [RHEA:61296]
Step 2 of 6: methylthioribulose 1-phosphate dehydratase (EC 4.2.1.109). Genes: mtnB (H8B22_13580, A0A7H0FWR7)
  5-(methylsulfanyl)-D-ribulose 1-phosphate = 5-methylsulfanyl-2,3-dioxopentyl phosphate + H2O [RHEA:15549]
Step 3 of 6: acireductone synthase (EC 3.1.3.77). Genes: mtnC (H8B22_13565, A0A7H0FWR4)
  5-methylsulfanyl-2,3-dioxopentyl phosphate + H2O = 1,2-dihydroxy-5-(methylsulfanyl)pent-1-en-3-one + phosphate [RHEA:21700]
Step 5 of 6: acireductone dioxygenase (Ni(2+)-requiring) (EC 1.13.11.53); acireductone dioxygenase (Fe(2+)-requiring) (EC 1.13.11.54). Genes: mtnD (H8B22_13575, A0A7H0FWR6)
  1,2-dihydroxy-5-(methylsulfanyl)pent-1-en-3-one + O2 = 3-(methylsulfanyl)propanoate + CO + formate + 2 H(+) [RHEA:14161]
  1,2-dihydroxy-5-(methylsulfanyl)pent-1-en-3-one + O2 = 4-methylsulfanyl-2-oxobutanoate + formate + 2 H(+) [RHEA:24504]
